Polypeptide chain elongation in Agrilus planipennis

Class: Protein biosynthesis. Proteins placed by automatic annotation (unreviewed entries).

Other members. Genes: LOC108739208 (A0A1W4X6N8)
